Organism: Alloscardovia theropitheci. Proteins placed by automatic annotation (unreviewed entries).

Sub-pathway: 7,8-dihydroneopterin triphosphate from GTP
Step 1 of 1: GTP cyclohydrolase I (EC 3.5.4.16). Genes: folE (EJ419_05175, A0A4R0QPA9)
  GTP + H2O = 7,8-dihydroneopterin 3'-triphosphate + formate + H(+) [RHEA:17473]

Pathway: 7,8-dihydroneopterin triphosphate biosynthesis (cofactor biosynthesis) in Alloscardovia theropitheci.
